Pathway: Quorum sensing - Saccharolobus shibatae
KEGG pathway sshi02024
Organism: Saccharolobus shibatae (Prokaryotes > Archaea > Thermoproteota > Saccharolobus)
Genes are placed on KEGG's reference pathway by orthology. The organism may not use every step.
Class: Cellular Processes > Cellular community - prokaryotes

Genes
  J5U23_02582: Anthranilate synthase, aminase component [K01657; EC 4.1.3.27]
  J5U23_02581: Anthranilate synthase, amidotransferase component [K01658; EC 4.1.3.27]
  J5U23_01323: N-acyl homoserine lactone hydrolase [K13075; EC 3.1.1.81]
  J5U23_00420: Long-chain-fatty-acid--CoA ligase [K01897; EC 6.2.1.3]
  J5U23_02285: Long-chain-fatty-acid--CoA ligase [K01897; EC 6.2.1.3]
  J5U23_03070: Long-chain-fatty-acid--CoA ligase [K01897; EC 6.2.1.3]
  J5U23_00443: hypothetical protein [K02035]
  J5U23_00452: hypothetical protein [K02035]
  J5U23_00468: ABC transporter, substrate-binding protein (cluster 5, nickel/peptides/opines) [K02035]
  J5U23_00539: Dipeptide-binding ABC transporter, periplasmic substrate-binding component [K02035]
  J5U23_00827: Cellobiose ABC transporter, substrate-binding protein [K02035]
  J5U23_02067: Oligopeptide ABC transporter, substrate-binding protein [K02035]
  J5U23_00439: putative ABC transporter, permease protein [K02033]
  J5U23_00453: hypothetical protein [K02033]
  J5U23_00540: ABC transporter, permease protein 1 (cluster 5, nickel/peptides/opines) [K02033]
  J5U23_00828: ABC transporter, permease protein [K02033]
  J5U23_00876: ABC transporter, permease protein 1 (cluster 5, nickel/peptides/opines) [K02033]
  J5U23_02068: Oligopeptide ABC transporter, permease protein [K02033]
  J5U23_00440: putative ABC transporter, permease protein [K02034]
  J5U23_00454: hypothetical protein [K02034]
  J5U23_00541: Dipeptide transport system permease protein DppC, Putative hemine transporter ATP-binding subunit [K02034]
  J5U23_00826: Dipeptide transport system permease protein DppC [K02034]
  J5U23_00877: ABC transporter, permease protein 2 (cluster 5, nickel/peptides/opines) [K02034]
  J5U23_02069: protein of unknown function / ABC transporter, permease protein 2 (cluster 5, nickel/peptides/opines) [K02034]
  J5U23_00441: Oligopeptide transport ATP-binding protein OppD [K02031]
  J5U23_00455: Oligopeptide transport ATP-binding protein OppF [K02031]
  J5U23_00542: hypothetical protein [K02031]
  J5U23_00825: ABC transporter, ATP binding protein [K02031]
  J5U23_00878: ABC transporter, ATP-binding protein (cluster 5, nickel/peptides/opines) [K02031]
  J5U23_02070: Dipeptide transport ATP-binding protein DppD [K02031]
  J5U23_00442: putative ABC transporter, ATP-binding protein [K02032]
  J5U23_00543: Oligopeptide transport ATP-binding protein OppF [K02032]
  J5U23_00824: ABC transporter, ATP binding protein [K02032]
  J5U23_00879: ABC transporter, ATP-binding protein (cluster 5, nickel/peptides/opines) [K02032]
  J5U23_02071: Dipeptide transport ATP-binding protein DppF [K02032]
  J5U23_02712: Protein translocase subunit SecY [K03076]
  J5U23_03093: Signal recognition particle receptor FtsY [K03110]
  J5U23_02504: Signal recognition particle protein Ffh [K03106; EC 3.6.5.4]
